Pathway: Carotenoid biosynthesis - Pseudomonas kermanshahensis
KEGG pathway pkm00906
Organism: Pseudomonas kermanshahensis (Prokaryotes > Bacteria > other Gammaproteobacteria > Pseudomonas)
The steps and any description are KEGG's general ones. This genome's genes are matched to them by orthology.
Only part of this genome's gene assignments is listed here.
Class: Metabolism > Metabolism of terpenoids and polyketides

[Zeaxanthin biosynthesis, lycopene => beta-carotene => zeaxanthin (module M01045, partly present)]
1. Lycopene => gamma-Carotene. Reaction R05341.
2. gamma-Carotene => beta-Carotene. Reaction R03824.
3. beta-Carotene => beta-Cryptoxanthin. beta-Carotene + 2 Reduced ferredoxin + H+ + Oxygen <=> beta-Cryptoxanthin + 2 Oxidized ferredoxin + H2O (R07558, EC 1.14.15.24). Catalysed by beta-carotene 3-hydroxylase: PZ739_14025.
4. beta-Cryptoxanthin => Zeaxanthin. beta-Cryptoxanthin + 2 Reduced ferredoxin + H+ + Oxygen <=> Zeaxanthin + 2 Oxidized ferredoxin + H2O (R07559, EC 1.14.15.24). Catalysed by beta-carotene 3-hydroxylase: PZ739_14025.

[Further reactions]
  alpha-Carotene => Zeinoxanthin. alpha-Carotene + 2 Reduced ferredoxin + H+ + Oxygen <=> Zeinoxanthin + 2 Oxidized ferredoxin + H2O (R07530, EC 1.14.15.24). Catalysed by beta-carotene 3-hydroxylase: PZ739_14025.
  Canthaxanthin => Phoenicoxanthin. Canthaxanthin + 2 Reduced ferredoxin + H+ + Oxygen <=> Phoenicoxanthin + 2 Oxidized ferredoxin + H2O (R07568, EC 1.14.15.24). Catalysed by beta-carotene 3-hydroxylase: PZ739_14025.
  Phoenicoxanthin => Astaxanthin. Phoenicoxanthin + 2 Reduced ferredoxin + H+ + Oxygen <=> Astaxanthin + 2 Oxidized ferredoxin + H2O (R07572, EC 1.14.15.24). Catalysed by beta-carotene 3-hydroxylase: PZ739_14025.
  alpha-Cryptoxanthin => Lutein. alpha-Cryptoxanthin + 2 Reduced ferredoxin + H+ + Oxygen <=> Lutein + 2 Oxidized ferredoxin + H2O (R07851, EC 1.14.15.24). Catalysed by beta-carotene 3-hydroxylase: PZ739_14025.
  Echinenone => 3'-Hydroxyechinenone. Echinenone + 2 Reduced ferredoxin + H+ + Oxygen <=> 3'-Hydroxyechinenone + 2 Oxidized ferredoxin + H2O (R07561, EC 1.14.15.24). Catalysed by beta-carotene 3-hydroxylase: PZ739_14025.
  3'-Hydroxyechinenone => Adonixanthin. 3'-Hydroxyechinenone + 2 Reduced ferredoxin + H+ + Oxygen <=> Adonixanthin + 2 Oxidized ferredoxin + H2O (R07569, EC 1.14.15.24). Catalysed by beta-carotene 3-hydroxylase: PZ739_14025.
  Echinenone => 3-Hydroxyechinenone. Echinenone + 2 Reduced ferredoxin + H+ + Oxygen <=> 3-Hydroxyechinenone + 2 Oxidized ferredoxin + H2O (R07562, EC 1.14.15.24). Catalysed by beta-carotene 3-hydroxylase: PZ739_14025.
  3-Hydroxyechinenone => Adonixanthin. 3-Hydroxyechinenone + 2 Reduced ferredoxin + H+ + Oxygen <=> Adonixanthin + 2 Oxidized ferredoxin + H2O (R07570, EC 1.14.15.24). Catalysed by beta-carotene 3-hydroxylase: PZ739_14025.
